Pathway: Cytoskeleton in muscle cells - Arabidopsis thaliana (thale cress)
KEGG pathway ath04820
Organism: Arabidopsis thaliana (thale cress) (Eukaryotes > Plants > Eudicots > Mustard family)
Class: Cellular Processes > Cell motility

Genes:
  CPB (AT1G71790): Subunits of heterodimeric actin filament capping protein Capz superfamily [K10365]
  ENO1 (AT1G74030): enolase 1 [K01689; EC 4.2.1.11]
  ENOC (AT2G29560): cytosolic enolase [K01689; EC 4.2.1.11]
  LOS2 (AT2G36530): Enolase [K01689; EC 4.2.1.11]
  FAC1 (AT2G38280): AMP deaminase, putative / myoadenylate deaminase [K01490; EC 3.5.4.6]
  CPA (AT3G05520): Subunits of heterodimeric actin filament capping protein Capz superfamily [K10364]
  SUN2 (AT3G10730): SAD1/UNC-84 domain protein 2 [K19347]
  SUN1 (AT5G04990): SAD1/UNC-84 domain protein 1 [K19347]
